XMP biosynthesis via de novo pathway in Falseniella ignava CCUG 37419

Class: Purine metabolism. Proteins placed by automatic annotation (unreviewed entries).

Sub-pathway: XMP from IMP
Step 1 of 1: IMP dehydrogenase (EC 1.1.1.205). Genes: guaB (HMPREF9707_01278, K1LHI2)
  IMP + NAD(+) + H2O = XMP + NADH + H(+) [RHEA:11708]
